L-proline degradation into L-glutamate in Sphingobacterium paramultivorum

Class: Amino-acid degradation. Proteins placed by automatic annotation (unreviewed entries).

Sub-pathway: L-glutamate from L-proline
Step 1 of 2: proline dehydrogenase (EC 1.5.5.2). Genes: HS960_05095 (A0A7G5DZ95)
  L-proline + a quinone = (S)-1-pyrroline-5-carboxylate + a quinol + H(+) [RHEA:23784]
Step 2 of 2: L-glutamate gamma-semialdehyde dehydrogenase (EC 1.2.1.88). Genes: pruA (HS960_18055, A0A7G5E614)
  L-glutamate 5-semialdehyde + NAD(+) + H2O = L-glutamate + NADH + 2 H(+) [RHEA:30235]
